# Homologous recombination - Pedobacter mucosus
KEGG pathway pmuo03440
Organism: Pedobacter mucosus (Prokaryotes > Bacteria > Bacteroidota > Pedobacter)
Projected from a reference pathway through KEGG orthologs, so not all of it need apply to this organism.
Class: Genetic Information Processing > Replication and repair

Genes
  recJ (LOK61_20530): single-stranded-DNA-specific exonuclease RecJ [K07462; EC 3.1.-.-]
  ssb (LOK61_01705): single-stranded DNA-binding protein [K03111]
  LOK61_18765: single-stranded DNA-binding protein [K03111]
  recF (LOK61_20345): DNA replication and repair protein RecF [K03629]
  recO (LOK61_15015): DNA repair protein RecO [K03584]
  recR (LOK61_08235): recombination mediator RecR [K06187]
  recA (LOK61_00735): recombinase RecA [K03553]
  polA (LOK61_17820): DNA polymerase I [K02335; EC 2.7.7.7]
  ruvA (LOK61_15730): Holliday junction branch migration protein RuvA [K03550]
  ruvB (LOK61_06085): Holliday junction branch migration DNA helicase RuvB [K03551; EC 5.6.2.4]
  ruvC (LOK61_19920): crossover junction endodeoxyribonuclease RuvC [K01159; EC 3.1.21.10]
  recG (LOK61_18900): ATP-dependent DNA helicase RecG [K03655; EC 5.6.2.4]
  dnaE (LOK61_02045): DNA polymerase III subunit alpha [K02337; EC 2.7.7.7]
  dnaN (LOK61_02235): DNA polymerase III subunit beta [K02338; EC 2.7.7.7]
  LOK61_01765: DNA polymerase III subunit gamma/tau [K02343; EC 2.7.7.7]
  holA (LOK61_03320): DNA polymerase III subunit delta [K02340; EC 2.7.7.7]
  LOK61_16800: hypothetical protein [K02341; EC 2.7.7.7]
  LOK61_06055: DNA polymerase III subunit epsilon [K02342; EC 2.7.7.7]
  LOK61_05950: GIY-YIG nuclease family protein [K02342; EC 2.7.7.7]
  priA (LOK61_04980): primosomal protein N' [K04066; EC 5.6.2.4]
